Organism: Brassica oleracea
Source: PlantRegMap
Method: promoter motif matches that lie in conserved elements or pass the FunTFBS conservation filter

Targets with a functional binding site (FunTFBS) (57):
LOC106292740, LOC106295354, LOC106295619, LOC106296217, LOC106296447, LOC106298871, LOC106299028, LOC106300543, LOC106301760, LOC106302898, LOC106304499, LOC106307303, LOC106308237, LOC106309372, LOC106309450, LOC106309455, LOC106310006, LOC106314315, LOC106315460, LOC106316673, LOC106316982, LOC106319406, LOC106320811, LOC106321027, LOC106321076,
LOC106322997, LOC106323150, LOC106323674, LOC106324175, LOC106324879, LOC106325744, LOC106325982, LOC106326294, LOC106326299, LOC106326738, LOC106326759, LOC106326923, LOC106327007, LOC106327086, LOC106327183, LOC106327487, LOC106328782, LOC106329088, LOC106329491, LOC106331653, LOC106332148, LOC106332177, LOC106332493, LOC106332973, LOC106335230,
LOC106336627, LOC106338664, LOC106338852, LOC106339226, LOC106341521, LOC106343521, LOC106344821

Targets with a motif in a conserved element (295):
atp1 cob LOC106292336 LOC106292406 LOC106292793 LOC106293288 LOC106293456 LOC106293774 LOC106293808 LOC106293841 LOC106294090 LOC106295162 LOC106295323 LOC106295373 LOC106295629 LOC106296009 LOC106296330 LOC106296367 LOC106296409 LOC106296824 LOC106296875 LOC106297908 LOC106297924 LOC106297956 LOC106298217
LOC106298400 LOC106298521 LOC106298523 LOC106298525 LOC106298654 LOC106298826 LOC106298839 LOC106299113 LOC106299165 LOC106299910 LOC106300041 LOC106300408 LOC106300516 LOC106300519 LOC106300578 LOC106300810 LOC106300894 LOC106300963 LOC106301116 LOC106301283 LOC106301403 LOC106301901 LOC106302270 LOC106302530 LOC106304019
LOC106304582 LOC106304605 LOC106304721 LOC106305036 LOC106305336 LOC106305374 LOC106305637 LOC106305709 LOC106305807 LOC106306017 LOC106306373 LOC106306504 LOC106306644 LOC106306668 LOC106306880 LOC106307001 LOC106307043 LOC106307093 LOC106307129 LOC106307551 LOC106307853 LOC106307877 LOC106307878 LOC106307963 LOC106308067
LOC106308178 LOC106308437 LOC106309106 LOC106309192 LOC106309251 LOC106309312 LOC106309968 LOC106309989 LOC106310028 LOC106310241 LOC106310290 LOC106310585 LOC106310667 LOC106310676 LOC106310735 LOC106310787 LOC106310807 LOC106311606 LOC106311729 LOC106311782 LOC106311783 LOC106311853 LOC106311879 LOC106311937 LOC106312127
LOC106312222 LOC106312302 LOC106312362 LOC106312406 LOC106312515 LOC106312561 LOC106312596 LOC106312624 LOC106312759 LOC106313391 LOC106313392 LOC106313439 LOC106313469 LOC106313487 LOC106313670 LOC106313913 LOC106313997 LOC106314192 LOC106314699 LOC106315550 LOC106315647 LOC106315731 LOC106316030 LOC106316059 LOC106316269
LOC106316387 LOC106316436 LOC106316671 LOC106316990 LOC106317139 LOC106317320 LOC106317812 LOC106318022 LOC106318062 LOC106318179 LOC106318283 LOC106318393 LOC106318924 LOC106319053 LOC106319597 LOC106319680 LOC106319759 LOC106320105 LOC106320312 LOC106320327 LOC106320667 LOC106320914 LOC106321015 LOC106322418 LOC106322465
LOC106322762 LOC106322821 LOC106322979 LOC106323152 LOC106323456 LOC106323836 LOC106324256 LOC106324312 LOC106324542 LOC106324793 LOC106324870 LOC106324964 LOC106325244 LOC106325321 LOC106325402 LOC106325435 LOC106325466 LOC106325542 LOC106325872 LOC106326112 LOC106326356 LOC106326360 LOC106326454 LOC106326598 LOC106327090
LOC106327188 LOC106327209 LOC106327440 LOC106327456 LOC106327476 LOC106327648 LOC106327660 LOC106327734 LOC106327735 LOC106328014 LOC106328291 LOC106328641 LOC106328720 LOC106328866 LOC106329288 LOC106329337 LOC106329363 LOC106329404 LOC106329468 LOC106329624 LOC106329717 LOC106329854 LOC106329855 LOC106329888 LOC106330117
LOC106330295 LOC106330623 LOC106331131 LOC106331262 LOC106331269 LOC106331350 LOC106331432 LOC106331519 LOC106331755 LOC106331843 LOC106332027 LOC106332184 LOC106332415 LOC106332572 LOC106332578 LOC106332699 LOC106332935 LOC106333022 LOC106333086 LOC106333174 LOC106333296 LOC106333360 LOC106333662 LOC106333761 LOC106333779
LOC106333846 LOC106333976 LOC106334083 LOC106334261 LOC106334544 LOC106334774 LOC106334846 LOC106335312 LOC106335389 LOC106335432 LOC106335562 LOC106335742 LOC106335864 LOC106335960 LOC106335973 LOC106336216 LOC106336218 LOC106336318 LOC106336811 LOC106336819 LOC106336901 LOC106337195 LOC106337962 LOC106337964 LOC106338564
LOC106338723 LOC106339058 LOC106339105 LOC106339220 LOC106339400 LOC106339426 LOC106339552 LOC106339861 LOC106340229 LOC106340401 LOC106340471 LOC106340580 LOC106340738 LOC106340924 LOC106340950 LOC106341215 LOC106341422 LOC106341607 LOC106341679 LOC106341861 LOC106341911 LOC106341914 LOC106342121 LOC106342310 LOC106342347
LOC106342497 LOC106343017 LOC106343286 LOC106343334 LOC106343717 LOC106343718 LOC106343957 LOC106343967 LOC106343993 LOC106344279 LOC106344424 LOC106344472 LOC106344497 LOC106344551 LOC106344949 orf120 TRNAA-AGC TRNAF-GAA TRNAP-UGG trnS

Regulon: LOC106337259 targets
Product: probable WRKY transcription factor 21
